A KEGG organism pathway
Organism: Theobroma cacao (cacao) (Eukaryotes > Plants > Eudicots > Mallow family)
Derived from the reference map by orthology, which does not show that the pathway is active here.

Interactions and regulation (reference wiring, genes placed by orthology)
  Key: -> activation, -| inhibition, => induced expression, =| repressed expression, --- binding, -+- dissociation, ..> indirect effect, -/- lost interaction, ... state change.
  FLS2 group (FLS2, 108660466 [FLS2], 18586755 [FLS2], 18594205 [FLS2], 18594289 [FLS2], 18594309 [FLS2], 18594311 [FLS2], 18596663 [FLS2], 18605271 [FLS2]) --- BAK1; CNBT1 group (CNBT1, CNGC14, CNGC15, CNGC4, DND1, CNGC1, 18587834 [CNGC], 18595440 [CNGC], 18597966 [CNGC], 18600735 [CNGC], 18601601 [CNGC], 18603876 [CNGC], 18613991 [CNGC])
  Calcium cation -> AGD11 group (AGD11, CML37, CML11, CML30, CML41, 18590144 [CALM], 18594957 [CALM], 18603671 [CALM], 18610383 [CALM], 18613263 [CALM], 108660932 [CML], 18590312 [CML], 18591328 [CML], 18592425 [CML], 18593180 [CML], 18598819 [CML], 18598867 [CML], 18600205 [CML], 18600984 [CML], 18601893 [CML], 18601895 [CML], 18602170 [CML], 18602486 [CML], 18602733 [CML], 18604322 [CML], 18604962 [CML], 18605083 [CML], 18606356 [CML], 18606807 [CML], 18609870 [CML], 18611114 [CML]); CPK13 group (CPK13, CDPK2, CPK33, CRK1, CPK24, CDPK6, CRK, 18585856 [CPK], 18585857 [CPK], 18586869 [CPK], 18586974 [CPK], 18589850 [CPK], 18589968 [CPK], 18591614 [CPK], 18591616 [CPK], 18597145 [CPK], 18597533 [CPK], 18598450 [CPK], 18598981 [CPK], 18604578 [CPK], 18605841 [CPK], 18607898 [CPK], 18608372 [CPK], 18610769 [CPK], 18612021 [CPK], 18613915 [CPK]); RBOHB group (RBOHB, 18588228 [RBOH], 18591375 [RBOH], 18604835 [RBOH], 18605235 [RBOH], 18606602 [RBOH])
  Calcium cation -> 18606582 [MPK4]/18614093 [MPK4]; MPK3/MPK10 (indirect effect)
  CPK13 group -> RBOHB group (phosphorylation)
  AGD11 group -> NOA1
  18606582 [MPK4]/18614093 [MPK4] -> WRKY33/WRKY25 (indirect effect)
  MPK3/MPK10 -> WRKY22/18606594 [WRKY29] (indirect effect)
  FLS2 group -> 18592256 [MEKK1]
  18592256 [MEKK1] -> 18606582 [MPK4]/18614093 [MPK4] (indirect effect)
  18592256 [MEKK1] -> MKK6; 18595198 [MKK4_5] (phosphorylation)
  18595198 [MKK4_5] -> MPK3/MPK10 (phosphorylation)
  MKK6 -> 18606582 [MPK4]/18614093 [MPK4] (phosphorylation)
  MKK6 -> MPK3/MPK10 (indirect effect)
  18597250 [RIN4]/18612745 [RIN4] --- RPM1 group (RPM1, 18587218 [RPM1], 18589659 [RPM1], 18593217 [RPM1], 18604000 [RPM1], 18606849 [RPM1], 18606850 [RPM1], 18606852 [RPM1])
  RPM1 group -> the complex of SHD group (SHD, CR88, HSP89.1, 18593230 [HSP90A], 18605634 [HSP90A], 18606583 [HSP90A]) + SGT1B + PBS2 (indirect effect)
  18597250 [RIN4]/18612745 [RIN4] -> RGH5 group (RGH5, RPS2, 108662717 [RPS2], 108662933 [RPS2], 18593512 [RPS2], 18593740 [RPS2], 18593741 [RPS2], 18593743 [RPS2], 18593746 [RPS2], 18593831 [RPS2], 18593832 [RPS2], 18593886 [RPS2], 18593891 [RPS2], 18593996 [RPS2], 18594434 [RPS2], 18594482 [RPS2], 18602363 [RPS2], 18602364 [RPS2], 18604179 [RPS2], 18604924 [RPS2], 18607102 [RPS2]) (dissociation)
  RGH5 group -> the complex of SHD group + SGT1B + PBS2 (indirect effect)

Genes
  CPK13 (108660414): calcium-dependent protein kinase 13 [K13412; EC 2.7.11.1]
  18585856: calcium-dependent protein kinase 5 [K13412; EC 2.7.11.1]
  18585857: calcium-dependent protein kinase 5 [K13412; EC 2.7.11.1]
  18586869: calcium-dependent protein kinase 1 [K13412; EC 2.7.11.1]
  18586974: calcium and calcium/calmodulin-dependent serine/threonine-protein kinase [K13412; EC 2.7.11.1]
  18589850: calcium-dependent protein kinase 8 [K13412; EC 2.7.11.1]
  18589968: calcium-dependent protein kinase 34 [K13412; EC 2.7.11.1]
  18591614: calcium-dependent protein kinase 29 [K13412; EC 2.7.11.1]
  18591616: calcium-dependent protein kinase 29 [K13412; EC 2.7.11.1]
  CDPK2 (18592952): calcium-dependent protein kinase 11 [K13412; EC 2.7.11.1]
  CPK33 (18593501): calcium-dependent protein kinase 2 [K13412; EC 2.7.11.1]
  18597145: calcium-dependent protein kinase 21 [K13412; EC 2.7.11.1]
  18597533: calcium-dependent protein kinase 13 [K13412; EC 2.7.11.1]
  18598450: calcium-dependent protein kinase 1 [K13412; EC 2.7.11.1]
  CRK1 (18598655): CDPK-related kinase 1 [K13412; EC 2.7.11.1]
  18598981: calcium-dependent protein kinase 32 [K13412; EC 2.7.11.1]
  CPK24 (18602541): calcium-dependent protein kinase 24 [K13412; EC 2.7.11.1]
  18604578: calcium-dependent protein kinase 10 [K13412; EC 2.7.11.1]
  18605841: CDPK-related kinase 4 [K13412; EC 2.7.11.1]
  CDPK6 (18606616): calcium-dependent protein kinase 3 [K13412; EC 2.7.11.1]
  18607898: CDPK-related protein kinase [K13412; EC 2.7.11.1]
  18608372: calcium-dependent protein kinase 26 [K13412; EC 2.7.11.1]
  18610769: calcium-dependent protein kinase 28 [K13412; EC 2.7.11.1]
  CRK (18611088): CDPK-related kinase 5 [K13412; EC 2.7.11.1]
  18612021: calcium-dependent protein kinase SK5 [K13412; EC 2.7.11.1]
  18613915: CDPK-related kinase 3 [K13412; EC 2.7.11.1]
  18588228: respiratory burst oxidase homolog protein E [K13447; EC 1.6.3.-, 1.11.1.-]
  18591375: respiratory burst oxidase homolog protein D [K13447; EC 1.6.3.-, 1.11.1.-]
  RBOHB (18600467): respiratory burst oxidase homolog protein B [K13447; EC 1.6.3.-, 1.11.1.-]
  18604835: respiratory burst oxidase homolog protein A [K13447; EC 1.6.3.-, 1.11.1.-]
  18605235: respiratory burst oxidase homolog protein C [K13447; EC 1.6.3.-, 1.11.1.-]
  18606602: respiratory burst oxidase homolog protein A [K13447; EC 1.6.3.-, 1.11.1.-]
  CNGC17 (18589117): probable cyclic nucleotide-gated ion channel 17 [K27629]
  CNBT1 (18587138): probable cyclic nucleotide-gated ion channel 20, chloroplastic [K05391]
  CNGC14 (18587645): probable cyclic nucleotide-gated ion channel 14 [K05391]
  18587834: probable cyclic nucleotide-gated ion channel 5 [K05391]
  CNGC15 (18590896): putative cyclic nucleotide-gated ion channel 15 [K05391]
  CNGC4 (18593814): cyclic nucleotide-gated ion channel 4 [K05391]
  18595440: putative cyclic nucleotide-gated ion channel 8 [K05391]
  18597966: putative cyclic nucleotide-gated ion channel 15 [K05391]
  18600735: putative cyclic nucleotide-gated ion channel 18 [K05391]
  DND1 (18601600): cyclic nucleotide-gated ion channel 2 [K05391]
  18601601: cyclic nucleotide-gated ion channel 2 [K05391]
  18603876: probable cyclic nucleotide-gated ion channel 16 [K05391]
  CNGC1 (18605730): cyclic nucleotide-gated ion channel 1 [K05391]
  18613991: putative cyclic nucleotide-gated ion channel 13 [K05391]
  18590144: calmodulin-7 [K02183]
  18594957: probable calcium-binding protein CML45 [K02183]
  18603671: calmodulin-like protein 3 [K02183]
  18610383: probable calcium-binding protein CML30 [K02183]
  18613263: calmodulin-like protein 11 [K02183]
  108660932: probable calcium-binding protein CML15 [K13448]
  AGD11 (108661559): calmodulin-like protein 3 [K13448]
  18590312: probable calcium-binding protein CML48 [K13448]
  18591328: probable calcium-binding protein CML41 [K13448]
  CML37 (18592059): calcium-binding protein CML39 [K13448]
  18592425: probable calcium-binding protein CML44 [K13448]
  18593180: probable calcium-binding protein CML21 [K13448]
  18598819: probable calcium-binding protein CML35 [K13448]
  18598867: probable calcium-binding protein CML49 [K13448]
  18600205: calmodulin [K13448]
  18600984: putative calcium-binding protein CML19 [K13448]
  18601893: calcium-binding protein CML24 [K13448]
  18601895: polcalcin Bra n 2 [K13448]
  18602170: probable calcium-binding protein CML43 [K13448]
  18602486: calmodulin-like protein 7 [K13448]
  18602733: probable calcium-binding protein CML22 [K13448]
  CML11 (18603084): calmodulin-like protein 8 [K13448]
  18604322: probable calcium-binding protein CML27 [K13448]
  18604962: probable calcium-binding protein CML15 [K13448]
  18605083: calcium-binding protein CML39 [K13448]
  18606356: probable calcium-binding protein CML13 [K13448]
  18606807: probable calcium-binding protein CML11 [K13448]
  CML30 (18607932): calmodulin-like protein 1 [K13448]
  18609870: probable calcium-binding protein CML25 [K13448]
  CML41 (18611000): probable calcium-binding protein CML41 [K13448]
  18611114: calmodulin-like protein 1 [K13448]
  NOA1 (18605348): NO-associated protein 1, chloroplastic/mitochondrial [K13427]
  18606582: mitogen-activated protein kinase homolog MMK2 [K20600; EC 2.7.11.24]
  18614093: mitogen-activated protein kinase homolog MMK2 [K20600; EC 2.7.11.24]
  108660466: probable LRR receptor-like serine/threonine-protein kinase At3g47570 [K13420; EC 2.7.11.1]
  18586755: probable LRR receptor-like serine/threonine-protein kinase At3g47570 [K13420; EC 2.7.11.1]
  18594205: probable leucine-rich repeat receptor-like protein kinase At1g35710 [K13420; EC 2.7.11.1]
  18594289: probable LRR receptor-like serine/threonine-protein kinase At3g47570 [K13420; EC 2.7.11.1]
  18594309: probable LRR receptor-like serine/threonine-protein kinase At3g47570 [K13420; EC 2.7.11.1]
  18594311: probable LRR receptor-like serine/threonine-protein kinase At3g47570 [K13420; EC 2.7.11.1]
  FLS2 (18596539): LRR receptor-like serine/threonine-protein kinase FLS2 [K13420; EC 2.7.11.1]
  18596663: LRR receptor-like serine/threonine-protein kinase EFR [K13420; EC 2.7.11.1]
  18605271: probable LRR receptor-like serine/threonine-protein kinase At3g47570 [K13420; EC 2.7.11.1]
  BAK1 (18608334): BRASSINOSTEROID INSENSITIVE 1-associated receptor kinase 1 [K13416; EC 2.7.10.1, 2.7.11.1]
  RABE1B (18604039): elongation factor Tu, chloroplastic [K02358]
  LOC18613410 (18613410): elongation factor Tu, mitochondrial [K02358]
  18592256: mitogen-activated protein kinase kinase kinase 1 [K13414; EC 2.7.11.25]
  MKK6 (18588491): mitogen-activated protein kinase kinase 6 [K04368; EC 2.7.12.2]
  18595198: mitogen-activated protein kinase kinase 5 [K13413; EC 2.7.12.2]
  MPK3 (18590833): mitogen-activated protein kinase 3 [K20536; EC 2.7.11.24]
  MPK10 (18602322): mitogen-activated protein kinase homolog MMK1 [K14512; EC 2.7.11.24]
  WRKY33 (108662306): probable WRKY transcription factor 33 [K13424]
  WRKY25 (18591046): probable WRKY transcription factor 33 [K13424]
  WRKY22 (18614074): WRKY transcription factor 22 [K13425]
  18606594: probable WRKY transcription factor 29 [K13426]
  NHO1 (18595334): glycerol kinase [K00864; EC 2.7.1.30]
  108660577: pathogenesis-related leaf protein 6-like [K13449]
  108660581: pathogenesis-related protein 1-like [K13449]
  18607283: pathogenesis-related protein 1A [K13449]
  18607284: pathogenesis-related protein 1 [K13449]
  18607285: pathogenesis-related protein 1 [K13449]
  18607287: basic form of pathogenesis-related protein 1 [K13449]
  18596757: pathogenesis-related genes transcriptional activator PTI5 [K13433]
  18591101: pathogenesis-related genes transcriptional activator PTI6 [K13434]
  18602535: PTI1-like tyrosine-protein kinase 1 [K13436; EC 2.7.11.1]
  18603761: pto-interacting protein 1 [K13436; EC 2.7.11.1]
  18613791: pto-interacting protein 1 [K13436; EC 2.7.11.1]
  18597250: RPM1-interacting protein 4 [K13456]
  18612745: RPM1-interacting protein 4 [K13456]
  18587218: disease resistance protein RPM1 [K13457]
  18589659: disease resistance protein RPM1 [K13457]
  18593217: disease resistance protein RPM1 [K13457]
  RPM1 (18599691): disease resistance protein RPM1 [K13457]
  18604000: disease resistance protein RPM1 [K13457]
  18606849: disease resistance protein RPM1 [K13457]
  18606850: disease resistance protein RPM1 [K13457]
  18606852: disease resistance protein RPM1 [K13457]
  PBS2 (18605429): cysteine and histidine-rich domain-containing protein RAR1 [K13458]
  SGT1B (18605652): protein SGT1 homolog B [K12795]
  SHD (18591572): endoplasmin homolog [K09487]
  CR88 (18610157): heat shock protein 90-5, chloroplastic [K09487]
  HSP89.1 (18612439): heat shock protein 90-6, mitochondrial [K09487]
  18593230: heat shock cognate protein 80 [K04079]
  18605634: heat shock protein 83 [K04079]
  18606583: heat shock protein 83 [K04079]
  108662717: probable disease resistance protein At1g61300 [K13459]
  RGH5 (108662722): probable disease resistance protein At4g27220 [K13459]
  108662933: putative disease resistance protein At4g10780 [K13459]
  RPS2 (18588357): disease resistance protein RPS2 [K13459]
  18593512: probable disease resistance protein At1g61300 [K13459]
  18593740: probable disease resistance protein At4g27220 [K13459]
  18593741: probable disease resistance protein At4g27220 [K13459]
  18593743: probable disease resistance protein At1g61300 [K13459]
  18593746: probable disease resistance protein At4g27220 [K13459]
  18593831: probable disease resistance protein At4g27220 [K13459]
  18593832: putative disease resistance protein At4g10780 [K13459]
  18593886: probable disease resistance protein At4g27220 [K13459]
  18593891: probable disease resistance protein At4g27220 [K13459]
  RGH5 (18593894): probable disease resistance protein At5g63020 [K13459]
  18593996: probable disease resistance protein At4g27220 [K13459]
  18594434: probable disease resistance protein At4g27220 [K13459]
  18594482: probable disease resistance protein At1g61300 [K13459]
  18602363: disease resistance protein At4g27190 [K13459]
  18602364: probable disease resistance protein At5g63020 [K13459]
  18604179: probable disease resistance protein At4g27220 [K13459]
  18604924: disease resistance protein RPS2 [K13459]
  18607102: disease resistance protein RPS2 [K13459]
  CDG1 (18601071): serine/threonine-protein kinase CDL1 [K13430; EC 2.7.11.1]
  PBS1 (18608901): serine/threonine-protein kinase PBS1 [K13430; EC 2.7.11.1]
  18603813: protein EDS1L [K18875]
  LOC18586508 (18586508): probable cysteine protease RD19D [K01373; EC 3.4.22.41]
  LOC18591475 (18591475): cysteine proteinase 15A [K01373; EC 3.4.22.41]
  LOC18607719 (18607719): cysteine protease RD19A [K01373; EC 3.4.22.41]
  18586234: 3-ketoacyl-CoA synthase 19 [K15397; EC 2.3.1.199]
  18586263: 3-ketoacyl-CoA synthase 19 [K15397; EC 2.3.1.199]
  18586264: 3-ketoacyl-CoA synthase 19 [K15397; EC 2.3.1.199]
  KCS10 (18588179): 3-ketoacyl-CoA synthase 10 [K15397; EC 2.3.1.199]
  18588689: 3-ketoacyl-CoA synthase 11 [K15397; EC 2.3.1.199]
  18588970: 3-ketoacyl-CoA synthase 11 [K15397; EC 2.3.1.199]
  18590770: 3-ketoacyl-CoA synthase 12 [K15397; EC 2.3.1.199]
  KCS4 (18591390): 3-ketoacyl-CoA synthase 4 [K15397; EC 2.3.1.199]
  18603097: 3-ketoacyl-CoA synthase 11 [K15397; EC 2.3.1.199]
  18603098: 3-ketoacyl-CoA synthase 11 [K15397; EC 2.3.1.199]
  18603100: 3-ketoacyl-CoA synthase 11 [K15397; EC 2.3.1.199]
  18603101: 3-ketoacyl-CoA synthase 11 [K15397; EC 2.3.1.199]
  18605440: 3-ketoacyl-CoA synthase 7 [K15397; EC 2.3.1.199]
  18607775: 3-ketoacyl-CoA synthase 4 [K15397; EC 2.3.1.199]
  18609267: 3-ketoacyl-CoA synthase 6 [K15397; EC 2.3.1.199]
  KCS1 (18613906): 3-ketoacyl-CoA synthase 1 [K15397; EC 2.3.1.199]
  ZAP1 (18612431): WRKY transcription factor 1 [K18834]
  WRKY2 (18593160): probable WRKY transcription factor 2 [K18835]
  WRKY11 (18599371): probable WRKY transcription factor 2 [K18835]
  108663661: LRR receptor-like serine/threonine-protein kinase GSO2 [K13466]
  108663663: receptor-like protein 12 [K13466]
  18586565: probable LRR receptor-like serine/threonine-protein kinase IRK [K13466]
  18586567: probable LRR receptor-like serine/threonine-protein kinase IRK [K13466]
  18587321: receptor-like protein 12 [K13466]
  18588887: LRR receptor-like serine/threonine-protein kinase FLS2 [K13466]
  18593928: probable leucine-rich repeat receptor-like protein kinase At1g35710 [K13466]
  18593930: probable leucine-rich repeat receptor-like protein kinase At1g35710 [K13466]
  18593931: LRR receptor-like serine/threonine-protein kinase GSO1 [K13466]
  18593935: brassinosteroid LRR receptor kinase [K13466]
  18596396: probable LRR receptor-like serine/threonine-protein kinase At1g34110 [K13466]
  18599557: receptor-like protein 12 [K13466]
  18600106: probable LRR receptor-like serine/threonine-protein kinase At4g36180 [K13466]
  18600110: LRR receptor-like serine/threonine-protein kinase GSO2 [K13466]
  18600992: receptor-like protein 12 [K13466]
  18600993: receptor-like protein 12 [K13466]
  18603308: LRR receptor-like serine/threonine-protein kinase FLS2 [K13466]
  18605284: receptor-like protein 12 [K13466]
  18605285: LRR receptor-like serine/threonine-protein kinase GSO2 [K13466]
  18605565: receptor-like protein 12 [K13466]
  18605566: probable LRR receptor-like serine/threonine-protein kinase At4g36180 [K13466]
  18605675: probable LRR receptor-like serine/threonine-protein kinase At4g36180 [K13466]
  18606995: probable LRR receptor-like serine/threonine-protein kinase At4g36180 [K13466]
  18609726: leucine-rich repeat receptor-like protein kinase PXL1 [K13466]
  18609729: probable LRR receptor-like serine/threonine-protein kinase At4g36180 [K13466]
  18610023: probable LRR receptor-like serine/threonine-protein kinase At4g36180 [K13466]
  18597213: lysM domain receptor-like kinase 3 [K13429]
  18612328: lysM domain receptor-like kinase 3 [K13429]

Name of this pathway: Plant-pathogen interaction - Theobroma cacao (cacao)
KEGG pathway tcc04626
Class: Organismal Systems > Environmental adaptation
